Organism: Pseudoxanthomonas wuyuanensis. Proteins placed by automatic annotation (unreviewed entries).

Sub-pathway: L-homoserine from L-aspartate
Step 1 of 3: aspartate kinase (EC 2.7.2.4); homoserine dehydrogenase (EC 1.1.1.3). Genes: SAMN06296416_101153 (A0A286CVS3)
  L-aspartate + ATP = 4-phospho-L-aspartate + ADP [RHEA:23776]
  L-homoserine + NAD(+) = L-aspartate 4-semialdehyde + NADH + H(+) [RHEA:15757]
  L-homoserine + NADP(+) = L-aspartate 4-semialdehyde + NADPH + H(+) [RHEA:15761]
Step 2 of 3: aspartate-semialdehyde dehydrogenase (EC 1.2.1.11). Genes: asd (SAMN06296416_106161, A0A286D975)
  L-aspartate 4-semialdehyde + phosphate + NADP(+) = 4-phospho-L-aspartate + NADPH + H(+) [RHEA:24284]
Step 3 of 3: homoserine dehydrogenase (EC 1.1.1.3). Genes: SAMN06296416_102444 (A0A286D4C7)
  L-homoserine + NAD(+) = L-aspartate 4-semialdehyde + NADH + H(+) [RHEA:15757]
  L-homoserine + NADP(+) = L-aspartate 4-semialdehyde + NADPH + H(+) [RHEA:15761]

Sub-pathway: L-methionine from L-homocysteine (MetE route)
Step 1 of 1: 5-methyltetrahydropteroyltriglutamate--homocysteine S-methyltransferase (EC 2.1.1.14). Genes: metE (SAMN06296416_10728, A0A286D9L4)
  5-methyltetrahydropteroyltri-L-glutamate + L-homocysteine = tetrahydropteroyltri-L-glutamate + L-methionine [RHEA:21196]

Sub-pathway: L-methionine from L-homocysteine (MetH route)
Step 1 of 1: methionine synthase (EC 2.1.1.13). Genes: SAMN06296416_101498 (A0A286CXS3)
  (6S)-5-methyl-5,6,7,8-tetrahydrofolate + L-homocysteine = (6S)-5,6,7,8-tetrahydrofolate + L-methionine [RHEA:11172]

Not placed at a step:
Other members. Genes: SAMN06296416_11062 (A0A286DD44)

Pathway: L-methionine biosynthesis via de novo pathway (amino-acid biosynthesis) in Pseudoxanthomonas wuyuanensis.
